Glycerophospholipid metabolism in Thermanaeromonas toyohensis ToBE

Class: Membrane lipid metabolism. Proteins placed by automatic annotation (unreviewed entries).

Member: glycerol-3-phosphate dehydrogenase [NAD(P)(+)] (EC 1.1.1.94); glycerol-3-phosphate dehydrogenase (NAD(+)) (EC 1.1.1.8). Genes: gpsA (SAMN00808754_2263, A0A1W1VY95)
  sn-glycerol 3-phosphate + NAD(+) = dihydroxyacetone phosphate + NADH + H(+) [RHEA:11092]
  sn-glycerol 3-phosphate + NADP(+) = dihydroxyacetone phosphate + NADPH + H(+) [RHEA:11096]
